Protein biosynthesis > organelle machinery > mitochondrial ribosome biogenesis > small ribosomal subunit proteome > component uS15m
Arabidopsis thaliana, MapMan bin assignment (MapMan store resource 532)

Identifier: 17.6.1.3.14
Parent bin: Protein biosynthesis > organelle machinery > mitochondrial ribosome biogenesis > small ribosomal subunit proteome

Genes assigned to this bin (2):
- AT1G15810 (S15/NS1, RNA-binding protein)
- AT1G80620 (S15/NS1, RNA-binding protein)
